EPB41L1
Organism: Homo sapiens

Predicted complexes listed under this subunit:
- EPB41L1, SCML1 [hu.MAP3]
- EPB41L2, EPB41L1 [hu.MAP3]
- DDAH1, DDAH2, EPB41L1 [hu.MAP2]
- EPB41L1, VANGL2, SCML1 [hu.MAP3]